Phenylalanine, tyrosine and tryptophan biosynthesis in unclassified Ruminococcus (metagenomic species pangenome msp_1271)
Subsystem of Gut microbiome atlas model msp_1271, a genome-scale metabolic model of unclassified Ruminococcus (metagenomic species pangenome msp_1271). It holds 18 reactions.
The model file names no subsystems; reactions are grouped by the subsystem or pathway that their identifiers have in BiGG, VMH, KEGG or MetaCyc, so a group may be only a fragment of its pathway.

1. L-Serine hydro-lyase (adding indoleglycerol-phosphate), EC 4.2.1.20
   L-Serine + indol -> H2O + L-Tryptophan  (cytosol)

2. L-Arogenate hydro-lyase (decarboxylating), EC 4.2.1.51, 4.2.1.91
   H+ + Pretyrosine -> H2O + CO2 + L-Phenylalanine  (cytosol)

3. Phosphoenolpyruvate:D-erythrose-4-phosphate, EC 2.5.1.54, 4.1.2.15
   H2O + Phosphoenolpyruvate + D-Erythrose4-phosphate -> Phosphate + H+ + DAHP  (cytosol)

4. 2-Dehydro-3-deoxy-D-arabino-heptonate 7-phosphate phosphate-lyase, EC 4.2.3.4, 4.6.1.3
   DAHP -> Phosphate + H+ + 5-Dehydroquinate  (cytosol)

5. 3-Dehydroquinate hydro-lyase, EC 4.2.1.10
   5-Dehydroquinate -> H2O + 3-Dehydroshikimate  (cytosol)

6. Shikimate:NADP+ 5-oxidoreductase, EC 1.1.1.25, 1.1.1.282
   NADP + Shikimate <-> NADPH + H+ + 3-Dehydroshikimate  (cytosol)

7. (1S,2R)-1-C-(indol-3-yl)glycerol 3-phosphate, EC 4.1.2.8, 4.2.1.20
   Glyceraldehyde3-phosphate + indol -> Indoleglycerol phosphate  (cytosol)

8. ATP:shikimate 3-phosphotransferase, EC 2.7.1.71
   ATP + Shikimate -> ADP + 3-phosphoshikimate  (cytosol)

9. Phosphoenolpyruvate:3-phosphoshikimate, EC 2.5.1.19
   Phosphoenolpyruvate + 3-phosphoshikimate <-> Phosphate + H+ + 5-O--1-Carboxyvinyl-3-phosphoshikimate  (cytosol)

10. 5-O-(1-Carboxyvinyl)-3-phosphoshikimate phosphate-lyase, EC 4.2.3.5
   5-O--1-Carboxyvinyl-3-phosphoshikimate -> Phosphate + H+ + Chorismate  (cytosol)

11. Chorismate pyruvate-lyase (amino-accepting), EC 4.1.3.27
   NH3 + Chorismate -> H2O + Pyruvate + H+ + Anthranilate  (cytosol)

12. N-(5-Phospho-D-ribosyl)anthranilate:pyrophosphate, EC 2.4.2.18
   Anthranilate + PRPP -> PPi + N-5-phosphoribosyl-anthranilate  (cytosol)

13. N-(5-Phospho-beta-D-ribosyl)anthranilate ketol-isomerase, EC 5.3.1.24
   N-5-phosphoribosyl-anthranilate <-> 1-(2-carboxyphenylamino)-1-deoxyribulose 5-phosphate  (cytosol)

14. 1-(2-Carboxyphenylamino)-1-deoxy-D-ribulose-5-phosphate, EC 4.1.1.48
   H+ + 1-(2-carboxyphenylamino)-1-deoxyribulose 5-phosphate -> H2O + CO2 + Indoleglycerol phosphate  (cytosol)

15. Chorismate pyruvate-lyase (amino-accepting), EC 4.1.3.27
   L-Glutamine + Chorismate -> Pyruvate + L-Glutamate + H+ + Anthranilate  (cytosol)

16. Chorismate pyruvatemutase, EC 5.4.99.5
   Chorismate -> Prephenate  (cytosol)

17. Prephenate hydro-lyase (decarboxylating), EC 4.2.1.51, 4.2.1.91
   H+ + Prephenate -> H2O + CO2 + Phenylpyruvate  (cytosol)

18. Prephenate:NAD+ oxidoreductase(decarboxylating), EC 1.3.1.12, 1.3.1.43, 1.3.1.52
   NAD + Prephenate -> NADH + CO2 + p-hydroxyphenylpyruvate  (cytosol)